Pyridoxal 5'-phosphate salvage in Klebsiella pneumoniae subsp. ozaenae

Class: Cofactor metabolism. Proteins placed by automatic annotation (unreviewed entries).

Sub-pathway: pyridoxal 5'-phosphate from pyridoxine 5'-phosphate
Step 1 of 1: pyridoxal 5'-phosphate synthase (EC 1.4.3.5). Genes: pdxH (NCTC5050_04518, A0A378B4K4)
  pyridoxine 5'-phosphate + O2 = pyridoxal 5'-phosphate + H2O2 [RHEA:15149]
  pyridoxamine 5'-phosphate + O2 + H2O = pyridoxal 5'-phosphate + H2O2 + NH4(+) [RHEA:15817]
